CTP biosynthesis via salvage pathway in Aspergillus versicolor CBS 583.65

Class: Pyrimidine metabolism. Proteins placed by automatic annotation (unreviewed entries).

Sub-pathway: CTP from cytidine
Step 1 of 3: uridine/cytidine kinase (EC 2.7.1.48). Genes: ASPVEDRAFT_196988 (A0A1L9PSK2)
  cytidine + ATP = CMP + ADP + H(+) [RHEA:24674]
  uridine + ATP = UMP + ADP + H(+) [RHEA:16825]
